Organism: Manihot esculenta
Source: MapMan bin assignment (MapMan store resource 540)

Genes assigned to this bin (3):
- LOC110628488 (3-oxoacyl-[acyl-carrier-protein] reductase 4)
- manes.13g015500
- manes.s080800

MapMan bin: Lipid metabolism > fatty acid metabolism > plastidial fatty acid synthase (ptFAS) system > ketoacyl-ACP reductase (KAR)
Identifier: 5.1.4.4
Parent bin: Lipid metabolism > fatty acid metabolism > plastidial fatty acid synthase (ptFAS) system
